Pathway: RNA polymerase - Streptomyces galilaeus
KEGG pathway sgal03020
Organism: Streptomyces galilaeus (Prokaryotes > Bacteria > Actinomycetota > Streptomyces)
Projected from a reference pathway through KEGG orthologs, so not all of it need apply to this organism.
Class: Genetic Information Processing > Transcription

## Genes
- rpoB (CP966_21805): DNA-directed RNA polymerase subunit beta [K03043; EC 2.7.7.6]
- CP966_21810: DNA-directed RNA polymerase subunit beta' [K03046; EC 2.7.7.6]
- CP966_22030: DNA-directed RNA polymerase subunit alpha [K03040; EC 2.7.7.6]
- CP966_03995: DNA-directed RNA polymerase subunit alpha [K03040; EC 2.7.7.6]
- CP966_05725: DNA-directed RNA polymerase subunit omega [K03060; EC 2.7.7.6]
